# Cornified envelope formation - Serratia liquefaciens
KEGG pathway slq04382
Organism: Serratia liquefaciens (Prokaryotes > Bacteria > Enterobacteria > Serratia)
Derived from the reference map by orthology, which does not show that the pathway is active here.
Only part of this genome's gene assignments is listed here.
Class: Organismal Systems > Development and regeneration

## Genes
* M495_15860: 8-amino-7-oxononanoate synthase [K00654; EC 2.3.1.50]
* M495_03360: hypothetical protein [K01745; EC 4.3.1.3]
* M495_03380: histidine ammonia-lyase [K01745; EC 4.3.1.3]
* M495_10130: hypothetical protein [K01745; EC 4.3.1.3]
